Pathway: Starch and sucrose metabolism - Candidatus Nitrosomarinus catalinensis
KEGG pathway nct00500
Organism: Candidatus Nitrosomarinus catalinensis (Prokaryotes > Archaea > Nitrososphaerota > Nitrosomarinus)
The steps and any description are KEGG's general ones. This genome's genes are matched to them by orthology.
Class: Metabolism > Carbohydrate metabolism

Reactions
  D-Glucose 1-phosphate => UDP-glucose. UTP + D-Glucose 1-phosphate <=> Diphosphate + UDP-glucose (R00289, EC 2.7.7.9). Catalysed by UTP--glucose-1-phosphate uridylyltransferase: aglF_1 (NMSP_0135).
  D-Glucose 1-phosphate <=> D-Glucose 6-phosphate (R08639, EC 5.4.2.2). Catalysed by phosphomannomutase / phosphoglucomutase: glmM_2 (NMSP_1490).
  D-Glucose 6-phosphate <=> D-Fructose 6-phosphate (R00771, EC 5.3.1.9). Catalysed by glucose/mannose-6-phosphate isomerase: NMSP_0159.
  D-Fructose => D-Fructose 6-phosphate. ATP + D-Fructose <=> ADP + D-Fructose 6-phosphate (R00760, EC 2.7.1.4). Catalysed by fructokinase: NMSP_0183.
